CTP biosynthesis via de novo pathway in Noviherbaspirillum sedimenti

Class: Pyrimidine metabolism. Proteins placed by automatic annotation (unreviewed entries).

Sub-pathway: UDP from UMP (UMPK route)
Step 1 of 1: UMP kinase (EC 2.7.4.22). Genes: pyrH (D3878_04070, A0A3A3G2Z7)
  UMP + ATP = UDP + ADP [RHEA:24400]

Sub-pathway: CTP from UDP
Step 2 of 2: CTP synthase (glutamine hydrolyzing) (EC 6.3.4.2). Genes: pyrG (D3878_00405, A0A3A3FVJ0)
  UTP + L-glutamine + ATP + H2O = CTP + L-glutamate + ADP + phosphate + 2 H(+) [RHEA:26426]
  UTP + NH4(+) + ATP = CTP + ADP + phosphate + 2 H(+) [RHEA:16597]
  L-glutamine + H2O = L-glutamate + NH4(+) [RHEA:15889]
